Valine, leucine and isoleucine biosynthesis - Nitrosomonas eutropha
KEGG pathway net00290
Organism: Nitrosomonas eutropha (Prokaryotes > Bacteria > Betaproteobacteria > Nitrosomonas)
Genes are placed on KEGG's reference pathway by orthology. The organism may not use every step.
Class: Metabolism > Amino acid metabolism

Valine/isoleucine biosynthesis, pyruvate => valine / 2-oxobutanoate => isoleucine (module M00019, complete in this genome)
Step 1: Pyruvate => (S)-2-Acetolactate. (S)-2-Acetolactate + CO2 <=> 2 Pyruvate (R00226, EC 2.2.1.6). Catalysed by acetolactate synthase I/II/III large subunit: Neut_1262; acetolactate synthase I/III small subunit: Neut_1261.
Step 2: (S)-2-Acetolactate <=> 3-Hydroxy-3-methyl-2-oxobutanoic acid (R05071, EC 1.1.1.86). Catalysed by ketol-acid reductoisomerase: Neut_1260.
Step 3: 3-Hydroxy-3-methyl-2-oxobutanoic acid <=> (R)-2,3-Dihydroxy-3-methylbutanoate. (R)-2,3-Dihydroxy-3-methylbutanoate + NADP+ <=> 3-Hydroxy-3-methyl-2-oxobutanoic acid + NADPH + H+ (R04440, EC 1.1.1.86). Catalysed by ketol-acid reductoisomerase: Neut_1260.
- Alternative to steps 2-3: (S)-2-Acetolactate => (R)-2,3-Dihydroxy-3-methylbutanoate. (R)-2,3-Dihydroxy-3-methylbutanoate + NADP+ <=> (S)-2-Acetolactate + NADPH + H+ (R04439, EC 1.1.1.86). Catalysed by ketol-acid reductoisomerase: Neut_1260.
Step 4: (R)-2,3-Dihydroxy-3-methylbutanoate => 3-Methyl-2-oxobutanoic acid. (R)-2,3-Dihydroxy-3-methylbutanoate <=> 3-Methyl-2-oxobutanoic acid + H2O (R04441, EC 4.2.1.9). Catalysed by dihydroxy-acid dehydratase: Neut_2238.
Step 5: 3-Methyl-2-oxobutanoic acid => L-Valine. L-Valine + 2-Oxoglutarate <=> 3-Methyl-2-oxobutanoic acid + L-Glutamate (R01214, EC 2.6.1.42). Catalysed by branched-chain amino acid aminotransferase: Neut_2005.
Step 6: New starting compound: 2-Oxobutanoate => (S)-2-Aceto-2-hydroxybutanoate. Pyruvate + 2-Oxobutanoate <=> (S)-2-Aceto-2-hydroxybutanoate + CO2 (R08648, EC 2.2.1.6). Catalysed by acetolactate synthase I/II/III large subunit: Neut_1262; acetolactate synthase I/III small subunit: Neut_1261.
Step 7: (S)-2-Aceto-2-hydroxybutanoate <=> (R)-3-Hydroxy-3-methyl-2-oxopentanoate (R05069, EC 1.1.1.86). Catalysed by ketol-acid reductoisomerase: Neut_1260.
Step 8: (R)-3-Hydroxy-3-methyl-2-oxopentanoate <=> (R)-2,3-Dihydroxy-3-methylpentanoate. (R)-2,3-Dihydroxy-3-methylpentanoate + NADP+ <=> (R)-3-Hydroxy-3-methyl-2-oxopentanoate + NADPH + H+ (R05068, EC 1.1.1.86). Catalysed by ketol-acid reductoisomerase: Neut_1260.
Step 9: (R)-2,3-Dihydroxy-3-methylpentanoate => (S)-3-Methyl-2-oxopentanoic acid. (R)-2,3-Dihydroxy-3-methylpentanoate <=> (S)-3-Methyl-2-oxopentanoic acid + H2O (R05070, EC 4.2.1.9). Catalysed by dihydroxy-acid dehydratase: Neut_2238.
Step 10: (S)-3-Methyl-2-oxopentanoic acid => L-Isoleucine. L-Isoleucine + 2-Oxoglutarate <=> (S)-3-Methyl-2-oxopentanoic acid + L-Glutamate (R02199, EC 2.6.1.42). Catalysed by branched-chain amino acid aminotransferase: Neut_2005.

Leucine biosynthesis, 2-oxoisovalerate => 2-oxoisocaproate (module M00432, complete in this genome)
Step 1: 3-Methyl-2-oxobutanoic acid + Acetyl-CoA => alpha-Isopropylmalate. alpha-Isopropylmalate + CoA <=> Acetyl-CoA + 3-Methyl-2-oxobutanoic acid + H2O (R01213, EC 2.3.3.13). Catalysed by 2-isopropylmalate synthase: Neut_1244.
Step 2: alpha-Isopropylmalate <=> (2R,3S)-3-Isopropylmalate. alpha-Isopropylmalate <=> 2-Isopropylmaleate + H2O (R03968, EC 4.2.1.33). Catalysed by 3-isopropylmalate/(R)-2-methylmalate dehydratase large subunit: Neut_1144; 3-isopropylmalate/(R)-2-methylmalate dehydratase small subunit: Neut_1146. Then: (2R,3S)-3-Isopropylmalate <=> 2-Isopropylmaleate + H2O (R04001, EC 4.2.1.33). Catalysed by 3-isopropylmalate/(R)-2-methylmalate dehydratase large subunit: Neut_1144; 3-isopropylmalate/(R)-2-methylmalate dehydratase small subunit: Neut_1146.
Step 3: (2R,3S)-3-Isopropylmalate => 4-Methyl-2-oxopentanoate. (2R,3S)-3-Isopropylmalate + NAD+ <=> (2S)-2-Isopropyl-3-oxosuccinate + NADH + H+ (R04426, EC 1.1.1.85). Catalysed by 3-isopropylmalate dehydrogenase: Neut_1147. Then: 4-Methyl-2-oxopentanoate + CO2 <=> (2S)-2-Isopropyl-3-oxosuccinate (R01652). Non-enzymatic.

Isoleucine biosynthesis, pyruvate => 2-oxobutanoate (module M00535, partly present)
Step 1: Pyruvate => (R)-2-Methylmalate. Reaction R07399. No gene is listed for this step.
Step 2: (R)-2-Methylmalate => 2-Methylmaleate. (R)-2-Methylmalate <=> 2-Methylmaleate + H2O (R03896, EC 4.2.1.35). Catalysed by 3-isopropylmalate/(R)-2-methylmalate dehydratase large subunit: Neut_1144; 3-isopropylmalate/(R)-2-methylmalate dehydratase small subunit: Neut_1146.
Step 3: 2-Methylmaleate => D-erythro-3-Methylmalate. 2-Methylmaleate + H2O <=> D-erythro-3-Methylmalate (R03898, EC 4.2.1.35). Catalysed by 3-isopropylmalate/(R)-2-methylmalate dehydratase large subunit: Neut_1144; 3-isopropylmalate/(R)-2-methylmalate dehydratase small subunit: Neut_1146.
Step 4: D-erythro-3-Methylmalate => 2-Oxobutanoate. 2-Oxobutanoate + CO2 + NADH + H+ <=> D-erythro-3-Methylmalate + NAD+ (R00994, EC 1.1.1.85). Catalysed by 3-isopropylmalate dehydrogenase: Neut_1147.

Further reactions
- L-Threonine => 2-Oxobutanoate. L-Threonine <=> 2-Oxobutanoate + Ammonia (R00996, EC 4.3.1.19). Catalysed by threonine dehydratase: Neut_1160.
- 3-Methyl-2-oxobutanoic acid <=> L-Valine. L-Valine + Pyruvate <=> 3-Methyl-2-oxobutanoic acid + L-Alanine (R01215, EC 2.6.1.66). Catalysed by alanine-synthesizing transaminase: Neut_0866.
- L-Leucine <=> 4-Methyl-2-oxopentanoate. L-Leucine + 2-Oxoglutarate <=> 4-Methyl-2-oxopentanoate + L-Glutamate (R01090, EC 2.6.1.42). Catalysed by branched-chain amino acid aminotransferase: Neut_2005.

Modules complete in this genome
- Valine/isoleucine biosynthesis, pyruvate => valine / 2-oxobutanoate => isoleucine (M00019)
- Isoleucine biosynthesis, threonine => 2-oxobutanoate => isoleucine (M00570)
- Leucine biosynthesis, 2-oxoisovalerate => 2-oxoisocaproate (M00432)
